# Ribosome biogenesis in eukaryotes - Shewanella alkalitolerans
KEGG pathway shns03008
Organism: Shewanella alkalitolerans (Prokaryotes > Bacteria > other Gammaproteobacteria > Shewanella)
The steps and any description are KEGG's general ones. This genome's genes are matched to them by orthology.
Class: Genetic Information Processing > Translation

Genes:
- rnc (K0J45_05265): ribonuclease III [K03685; EC 3.1.26.3]
- orn (K0J45_02825): oligoribonuclease [K13288; EC 3.1.-.-]
